Organism: Nostoc punctiforme PCC 73102. Proteins placed by automatic annotation (unreviewed entries).

Sub-pathway: L-glutamate 5-semialdehyde from L-glutamate
Step 2 of 2: glutamate-5-semialdehyde dehydrogenase (EC 1.2.1.41). Genes: proA (Npun_R0281, B2J4U4)
  L-glutamate 5-semialdehyde + phosphate + NADP(+) = L-glutamyl 5-phosphate + NADPH + H(+) [RHEA:19541]

Sub-pathway: L-proline from L-glutamate 5-semialdehyde
Step 1 of 1: pyrroline-5-carboxylate reductase (EC 1.5.1.2). Genes: proC (Npun_R1697, B2J1K7)
  L-proline + NAD(+) = (S)-1-pyrroline-5-carboxylate + NADH + 2 H(+) [RHEA:14105]
  L-proline + NADP(+) = (S)-1-pyrroline-5-carboxylate + NADPH + 2 H(+) [RHEA:14109]
Step 1 of 1: pyrroline-5-carboxylate reductase (EC 1.5.1.2). Genes: proC (Npun_F2187, B2J688)
  L-proline + NADP(+) = (S)-1-pyrroline-5-carboxylate + NADPH + 2 H(+) [RHEA:14109]
  L-proline + NAD(+) = (S)-1-pyrroline-5-carboxylate + NADH + 2 H(+) [RHEA:14105]

Pathway: L-proline biosynthesis (amino-acid biosynthesis) in Nostoc punctiforme PCC 73102.
